Folate biosynthesis in Simiaoa sunii NSJ-8

Genome GCF_014337175.1 (Clostridia); 6 of 9 orthologous groups present.

- FolE, GTP cyclohydrolase I (COG0302; EC 3.5.4.16): H9Q77_RS05640 (WP_118546421.1, 185 aa)
  GTP + H2O = 7,8-dihydroneopterin 3'-triphosphate + formate + H(+)
- FolB, Dihydroneopterin aldolase (COG1539; EC 4.1.2.25): H9Q77_RS05655 (WP_118550545.1, 285 aa)
  7,8-dihydroneopterin = 6-hydroxymethyl-7,8-dihydropterin + glycolaldehyde
- FolK, 7,8-dihydro-6-hydroxymethylpterin-pyrophosphokinase (COG0801; EC 2.7.6.3): H9Q77_RS05655 (WP_118550545.1, 285 aa)
  6-hydroxymethyl-7,8-dihydropterin + ATP = (7,8-dihydropterin-6-yl)methyl diphosphate + AMP + H(+)
- FolP, Dihydropteroate synthase (COG0294; EC 2.5.1.15): H9Q77_RS05650 (WP_118546422.1, 271 aa)
  (7,8-dihydropterin-6-yl)methyl diphosphate + 4-aminobenzoate = 7,8-dihydropteroate + diphosphate
- FolC, Folylpolyglutamate synthase/Dihydrofolate synthase (COG0285; EC 6.3.2.12;EC 6.3.2.17): H9Q77_RS00155 (WP_249326297.1, 459 aa), H9Q77_RS03900 (WP_249326590.1, 468 aa), H9Q77_RS05635 (WP_118692476.1, 438 aa)
  7,8-dihydropteroate + L-glutamate + ATP = 7,8-dihydrofolate + ADP + phosphate + H(+); (6S)-5,6,7,8-tetrahydrofolyl-(gamma-L-Glu)(n) + L-glutamate + ATP = (6S)-5,6,7,8-tetrahydrofolyl-(gamma-L-Glu)(n+1) + ADP + phosphate + H(+)
- FolA, Dihydrofolate reductase (COG0262; EC 1.5.1.3): H9Q77_RS10130 (WP_249325411.1, 164 aa)
  (6S)-5,6,7,8-tetrahydrofolate + NADP(+) = 7,8-dihydrofolate + NADPH + H(+)
Not found in this genome: FolE2 (COG1469), NIF3 (COG0327), PhoA (COG1785)
